One subsystem of EMBL GEMs Colwellia aestuarii KCTC 12480, a genome-scale metabolic model of Colwellia aestuarii KCTC 12480: 31 reactions and 22 genes.
The model file names no subsystems; reactions are grouped by the subsystem or pathway that their identifiers have in BiGG, VMH, KEGG or MetaCyc, so a group may be only a fragment of its pathway.

1. Acetaldehyde reversible transport
   Acetaldehyde [extracellular space] ⇌ Acetaldehyde [cytosol]
   Genes: none (spontaneous)

2. L alanine reversible transport via proton symport
   L-Alanine [extracellular space] + H+ [extracellular space] ⇌ L-Alanine [cytosol] + H+ [cytosol]
   Genes: WP_077284899.1 or WP_077285242.1 or WP_077285963.1

3. Butyrate transport via proton symport, reversible
   Butyrate (n-C4:0) [extracellular space] + H+ [extracellular space] ⇌ Butyrate (n-C4:0) [cytosol] + H+ [cytosol]

4. Benzoate transport (diffusion)
   Benzoate [extracellular space] ⇌ Benzoate [cytosol]
   Genes: none (spontaneous)

5. Choline transport via proton symport
   Choline [extracellular space] + H+ [extracellular space] ⇌ Choline [cytosol] + H+ [cytosol]
   Genes: WP_077285185.1

6. CO2 transporter via diffusion
   CO2 [extracellular space] ⇌ CO2 [cytosol]
   Genes: none (spontaneous)

7. Deoxyadenosine transport in via proton symport
   Deoxyadenosine [extracellular space] + H+ [extracellular space] → Deoxyadenosine [cytosol] + H+ [cytosol]
   Genes: WP_077286001.1

8. Deoxycytidine transport in via proton symport
   Deoxycytidine [extracellular space] + H+ [extracellular space] → Deoxycytidine [cytosol] + H+ [cytosol]
   Genes: WP_077286001.1

9. Deoxyuridine transport in via proton symport
   Deoxyuridine [extracellular space] + H+ [extracellular space] → Deoxyuridine [cytosol] + H+ [cytosol]
   Genes: WP_077286001.1

10. Ethanol reversible transport
   Ethanol [extracellular space] ⇌ Ethanol [cytosol]

11. Glyceraldehyde facilitated diffusion
   D-Glyceraldehyde [extracellular space] ⇌ D-Glyceraldehyde [cytosol]

12. Glycine reversible transport via proton symport
   Glycine [extracellular space] + H+ [extracellular space] ⇌ Glycine [cytosol] + H+ [cytosol]
   Genes: WP_077284899.1

13. H2O transport via diffusion
   H2O [extracellular space] ⇌ H2O [cytosol]
   Genes: none (spontaneous)

14. H2St
   Hydrogen sulfide [extracellular space] ⇌ Hydrogen sulfide [cytosol]
   Genes: none (spontaneous)

15. Potassium reversible transport  via proton symport
   H+ [extracellular space] + Potassium [extracellular space] → H+ [cytosol] + Potassium [cytosol]
   Genes: WP_077284480.1 or WP_077285973.1

16. Sodium proton antiporter  HNA is 11
   Sodium [cytosol] + H+ [extracellular space] → H+ [cytosol] + Sodium [extracellular space]
   Genes: WP_077284775.1 or WP_077285134.1 or WP_077286036.1 or WP_077286839.1 or WP_077286843.1 or WP_077286845.1

17. Sodium proton antiporter (H:NA is 1.5)
   2 Sodium [cytosol] + 3 H+ [extracellular space] → 3 H+ [cytosol] + 2 Sodium [extracellular space]
   Genes: WP_077285179.1

18. Ammonia reversible transport
   Ammonium [extracellular space] ⇌ Ammonium [cytosol]
   Genes: WP_077283819.1 (can also be spontaneous)

19. NO transport (diffusion)
   Nitric oxide [extracellular space] ⇌ Nitric oxide [cytosol]

20. O2 transport  diffusion
   O2 [extracellular space] ⇌ O2 [cytosol]
   Genes: none (spontaneous)

21. Phosphate reversible transport via symport
   H+ [extracellular space] + Phosphate [extracellular space] ⇌ H+ [cytosol] + Phosphate [cytosol]
   Genes: WP_077284732.1 or WP_077285682.1

22. L proline reversible transport via proton symport
   H+ [extracellular space] + L-Proline [extracellular space] ⇌ H+ [cytosol] + L-Proline [cytosol]
   Genes: WP_077285835.1

23. Na+/Proline-L symporter
   Sodium [extracellular space] + L-Proline [extracellular space] → Sodium [cytosol] + L-Proline [cytosol]
   Genes: WP_077285835.1

24. Pyridoxine transport via diffusion
   Pyridoxine [extracellular space] ⇌ Pyridoxine [cytosol]

25. L-serine via sodium symport
   Sodium [extracellular space] + L-Serine [extracellular space] → Sodium [cytosol] + L-Serine [cytosol]
   Genes: WP_077284959.1

26. SO4t4 2
   2 Sodium [extracellular space] + Sulfate [extracellular space] → 2 Sodium [cytosol] + Sulfate [cytosol]
   Genes: WP_077285352.1

27. Spermidine transport out via proton antiport
   Spermidine [cytosol] + H+ [extracellular space] → H+ [cytosol] + Spermidine [extracellular space]

28. Succinate transport via proton symport
   H+ [extracellular space] + Succinate [extracellular space] ⇌ H+ [cytosol] + Succinate [cytosol]
   Genes: WP_077285284.1

29. L-threonine  via sodium symport
   Sodium [extracellular space] + L-Threonine [extracellular space] → Sodium [cytosol] + L-Threonine [cytosol]
   Genes: WP_077284959.1

30. Uracil transport via facilated diffusion
   Uracil [extracellular space] ⇌ Uracil [cytosol]
   Genes: WP_077288425.1

31. Uridine transport in via proton symport
   H+ [extracellular space] + Uridine [extracellular space] → H+ [cytosol] + Uridine [cytosol]
   Genes: WP_077286001.1

Genes: WP_077284899.1, WP_077285242.1, WP_077285963.1, WP_077285185.1, WP_077286001.1, WP_077284480.1, WP_077285973.1, WP_077284775.1, WP_077285134.1, WP_077286036.1, WP_077286839.1, WP_077286843.1, WP_077286845.1, WP_077285179.1, WP_077283819.1, WP_077284732.1, WP_077285682.1, WP_077285835.1, WP_077284959.1, WP_077285352.1, WP_077285284.1, WP_077288425.1

Subsystem: Transport, extracellular